Organism: Histidinibacterium aquaticum. Proteins placed by automatic annotation (unreviewed entries).

Sub-pathway: lipid IV(A) from (3R)-3-hydroxytetradecanoyl-[acyl-carrier-protein] and UDP-N-acetyl-alpha-D-glucosamine
Step 1 of 6: acyl-[acyl-carrier-protein]--UDP-N-acetylglucosamine O-acyltransferase (EC 2.3.1.129). Genes: lpxA (F3S47_07540, A0A5J5GLD2)
  a (3R)-hydroxyacyl-[ACP] + UDP-N-acetyl-alpha-D-glucosamine = a UDP-3-O-[(3R)-3-hydroxyacyl]-N-acetyl-alpha-D-glucosamine + holo-[ACP] [RHEA:67812]
Step 2 of 6: UDP-3-O-acyl-N-acetylglucosamine deacetylase (EC 3.5.1.108). Genes: lpxC (F3S47_10400, A0A5J5GJJ9)
  a UDP-3-O-[(3R)-3-hydroxyacyl]-N-acetyl-alpha-D-glucosamine + H2O = a UDP-3-O-[(3R)-3-hydroxyacyl]-alpha-D-glucosamine + acetate [RHEA:67816]
Step 6 of 6: tetraacyldisaccharide 4'-kinase (EC 2.7.1.130). Genes: lpxK (F3S47_15570, A0A5J5GER3)
  a lipid A disaccharide + ATP = a lipid IVA + ADP + H(+) [RHEA:67840]

Pathway: lipid IV(A) biosynthesis (glycolipid biosynthesis) in Histidinibacterium aquaticum.
